Organism: Nocardia coubleae. Proteins placed by automatic annotation (unreviewed entries).

Sub-pathway: sulfite from sulfate
Step 1 of 3: sulfate adenylyltransferase (EC 2.7.7.4); adenylyl-sulfate kinase (EC 2.7.1.25). Genes: cysC (HGA10_02200, A0A846VZ50)
  sulfate + ATP + H(+) = adenosine 5'-phosphosulfate + diphosphate [RHEA:18133]
  adenosine 5'-phosphosulfate + ATP = 3'-phosphoadenylyl sulfate + ADP + H(+) [RHEA:24152]

Pathway: hydrogen sulfide biosynthesis (sulfur metabolism) in Nocardia coubleae.
